Metabolic network rhea_ARATH of Arabidopsis thaliana (Mouse-ear cress): one group of reactions.

- glutamate formimidoyltransferase: (6S)-5-formyl-5,6,7,8-tetrahydrofolate + L-glutamate <=> (6S)-5,6,7,8-tetrahydrofolate + N-formyl-L-glutamate + H(+) [generic compartment 1]. Genes: AT2G20830
- ornithine carbamoyltransferase: carbamoyl phosphate + L-ornithine <=> H(+) + L-citrulline + phosphate [generic compartment 1]. Genes: OTC
- thiol S-methyltransferase: S-adenosyl-L-homocysteine + a methyl thioether <=> S-adenosyl-L-methionine + a thiol [generic compartment 1]. Genes: HOL2 or HOL3
- nicotinate N-methyltransferase: S-adenosyl-L-homocysteine + N-methylnicotinate <=> S-adenosyl-L-methionine + nicotinate [generic compartment 1]. Genes: AT3G53140
- caffeoyl-CoA O-methyltransferase: S-adenosyl-L-homocysteine + (E)-feruloyl-CoA + H(+) <=> S-adenosyl-L-methionine + (E)-caffeoyl-CoA [generic compartment 1]. Genes: CCOAMT or AT4G26220 or CCoAOMT1
- demethylphylloquinol methyltransferase: S-adenosyl-L-homocysteine + phylloquinol + H(+) <=> demethylphylloquinol + S-adenosyl-L-methionine [generic compartment 1]. Genes: MENG
- juvenile hormone-III synthase: S-adenosyl-L-homocysteine + methyl (2E,6E)-farnesoate <=> S-adenosyl-L-methionine + (2E,6E)-farnesoate [generic compartment 1]. Genes: FAMT
- juvenile hormone-III synthase: S-adenosyl-L-homocysteine + juvenile hormone III <=> S-adenosyl-L-methionine + juvenile hormone III carboxylate [generic compartment 1]. Genes: FAMT
- benzoate O-methyltransferase: S-adenosyl-L-homocysteine + methyl benzoate <=> S-adenosyl-L-methionine + benzoate [generic compartment 1]. Genes: BSMT1
- salicylate carboxymethyltransferase: S-adenosyl-L-homocysteine + methyl salicylate <=> S-adenosyl-L-methionine + salicylate [generic compartment 1]. Genes: BSMT1
- tocopherol C-methyltransferase: alpha-tocotrienol + S-adenosyl-L-homocysteine + H(+) <=> S-adenosyl-L-methionine + gamma-tocotrienol [generic compartment 1]. Genes: G-TMT
- tocopherol C-methyltransferase: S-adenosyl-L-homocysteine + H(+) + beta-tocotrienol <=> S-adenosyl-L-methionine + delta-tocotrienol [generic compartment 1]. Genes: G-TMT
- 2-methyl-6-phytyl-1,4-hydroquinone methyltransferase: S-adenosyl-L-homocysteine + 6-geranylgeranyl-2,3-dimethylbenzene-1,4-diol + H(+) <=> S-adenosyl-L-methionine + 6-geranylgeranyl-2-methylbenzene-1,4-diol [generic compartment 1]. Genes: APG1
- thiocyanate methyltransferase: S-adenosyl-L-homocysteine + methyl thiocyanate <=> thiocyanate + S-adenosyl-L-methionine [generic compartment 1]. Genes: HOL1
- homocysteine S-methyltransferase: L-homocysteine + S-methyl-L-methionine <=> H(+) + 2 L-methionine [generic compartment 1]. Genes: HMT-1 or HMT2 or HMT3
- 5-methyltetrahydropteroyltriglutamate--homocysteine S-methyltransferase: tetrahydropteroyltri-L-glutamate + L-methionine <=> L-homocysteine + 5-methyltetrahydropteroyltri-L-glutamate [generic compartment 1]. Genes: ATMS1 or MS2 or MS3
- magnesium protoporphyrin IX methyltransferase: S-adenosyl-L-homocysteine + Mg-protoporphyrin IX 13-monomethyl ester <=> S-adenosyl-L-methionine + Mg-protoporphyrin IX [generic compartment 1]. Genes: CHLM
- tocopherol C-methyltransferase: S-adenosyl-L-homocysteine + (+)-alpha-tocopherol + H(+) <=> S-adenosyl-L-methionine + gamma-tocopherol [generic compartment 1]. Genes: G-TMT
- protein-L-isoaspartate(D-aspartate) O-methyltransferase: [protein]-L-isoaspartate alpha-methyl ester + S-adenosyl-L-homocysteine <=> [protein]-L-isoaspartate + S-adenosyl-L-methionine [generic compartment 1]. Genes: PIMT1 or PIMT2
- DNA (cytosine-5-)-methyltransferase: a 2'-deoxycytidine in DNA + S-adenosyl-L-methionine <=> a 5-methyl-2'-deoxycytidine in DNA + S-adenosyl-L-homocysteine [generic compartment 1]. Genes: CMT3 or MEE57 or CMT1 or CMT2 or MET1 or AT4G08990 or DMT2 or DRM1 or DRM2
- phosphoribosylglycinamide formyltransferase 1: N(2)-formyl-N(1)-(5-phospho-beta-D-ribosyl)glycinamide + (6S)-5,6,7,8-tetrahydrofolate + H(+) <=> N(1)-(5-phospho-beta-D-ribosyl)glycinamide + (6R)-10-formyltetrahydrofolate [generic compartment 1]. Genes: AT1G31220
- aminomethyltransferase: N(6)-[(R)-dihydrolipoyl]-L-lysyl-[protein] + (6R)-5,10-methylene-5,6,7,8-tetrahydrofolate + NH4(+) <=> N(6)-[(R)-S(8)-aminomethyldihydrolipoyl]-L-lysyl-[protein] + (6S)-5,6,7,8-tetrahydrofolate [generic compartment 1]. Genes: AT1G11860
- tRNA 5-(aminomethyl)-2-thiouridylate-methyltransferase: 5-methylaminomethyl-2-thiouridine(34) in tRNA + S-adenosyl-L-homocysteine <=> 5-aminomethyl-2-thiouridine(34) in tRNA + S-adenosyl-L-methionine [generic compartment 1]. Genes: AT1G16445
- calmodulin-lysine N-methyltransferase: [calmodulin]-L-lysine + S-adenosyl-L-methionine <=> [calmodulin]-N(6)-methyl-L-lysine + S-adenosyl-L-homocysteine [generic compartment 1]. Genes: AT4G35987
- protein-S-isoprenylcysteine O-methyltransferase: [protein]-C-terminal S-[(2E,6E)-farnesyl]-L-cysteine + S-adenosyl-L-methionine <=> [protein]-C-terminal S-[(2E,6E)-farnesyl]-L-cysteine methyl ester + S-adenosyl-L-homocysteine [generic compartment 1]. Genes: STE14A or ATSTE14B
- 2-methoxy-6-polyprenyl-1,4-benzoquinol methylase: a 2-methoxy-6-(all-trans-polyprenyl)benzene-1,4-diol + S-adenosyl-L-methionine <=> a 5-methoxy-2-methyl-3-(all-trans-polyprenyl)benzene-1,4-diol + S-adenosyl-L-homocysteine [generic compartment 1]. Genes: AT5G57300
- phosphatidyl-N-methylethanolamine N-methyltransferase: S-adenosyl-L-homocysteine + a 1,2-diacyl-sn-glycero-3-phospho-N,N-dimethylethanolamine <=> S-adenosyl-L-methionine + a 1,2-diacyl-sn-glycero-3-phospho-N-methylethanolamine [generic compartment 1]. Genes: PLMT
- phosphatidyl-N-methylethanolamine N-methyltransferase: S-adenosyl-L-homocysteine + a 1,2-diacyl-sn-glycero-3-phosphocholine <=> S-adenosyl-L-methionine + a 1,2-diacyl-sn-glycero-3-phospho-N,N-dimethylethanolamine [generic compartment 1]. Genes: PLMT
- tRNA(Phe) 7-[(3-amino-3-carboxypropyl)-4-demethylwyosine(37)-N(4)]-methyltransferase: 4-demethyl-7-[(3S)-3-amino-3-carboxypropyl]wyosine(37) in tRNA(Phe) + S-adenosyl-L-methionine <=> 7-[(3S)-3-amino-3-carboxypropyl]wyosine(37) in tRNA(Phe) + S-adenosyl-L-homocysteine [generic compartment 1]. Genes: AT4G04670
- tRNA (guanine(37)-N(1))-methyltransferase: guanosine(37) in tRNA + S-adenosyl-L-methionine <=> N(1)-methylguanosine(37) in tRNA + S-adenosyl-L-homocysteine [generic compartment 1]. Genes: AT3G56120 or AT4G27340
- small RNA 2'-O-methyltransferase: small RNA 3'-end nucleotide + S-adenosyl-L-methionine <=> small RNA 3'-end 2'-O-methylnucleotide + S-adenosyl-L-homocysteine [generic compartment 1]. Genes: HEN1
- diphthine methyl ester synthase: diphthine methyl ester-[translation elongation factor 2] + 4 S-adenosyl-L-homocysteine <=> 2-[(3S)-amino-3-carboxypropyl]-L-histidyl-[translation elongation factor 2] + 4 S-adenosyl-L-methionine [generic compartment 1]. Genes: AT4G31790
- tRNA (guanine(46)-N(7))-methyltransferase: N(7)-methylguanosine(46) in tRNA + S-adenosyl-L-homocysteine <=> guanosine(46) in tRNA + S-adenosyl-L-methionine [generic compartment 1]. Genes: AT5G24840
- tRNA (cytosine(38)-C(5))-methyltransferase: cytidine(38) in tRNA + S-adenosyl-L-methionine <=> 5-methylcytidine(38) in tRNA + S-adenosyl-L-homocysteine [generic compartment 1]. Genes: DNMT2
- tRNA (guanine(26)-N(2))-dimethyltransferase: guanosine(26) in tRNA + 2 S-adenosyl-L-methionine <=> N(2)-dimethylguanosine(26) in tRNA + 2 S-adenosyl-L-homocysteine [generic compartment 1]. Genes: AT5G15810 or AT3G02320
- 18S rRNA (guanine(1575)-N(7))-methyltransferase: guanosine(1575) in yeast 18S rRNA + S-adenosyl-L-methionine <=> N(7)-methylguanosine(1575) in yeast 18S rRNA + S-adenosyl-L-homocysteine [generic compartment 1]. Genes: RID2
- tRNA (carboxymethyluridine(34)-5-O)-methyltransferase: 5-(carboxymethyl)uridine(34) in tRNA + S-adenosyl-L-methionine <=> 5-(2-methoxy-2-oxoethyl)uridine(34) in tRNA + S-adenosyl-L-homocysteine [generic compartment 1]. Genes: AT1G36310
- 3-demethylubiquinol 3-O-methyltransferase: a 3-demethylubiquinol + S-adenosyl-L-methionine <=> a ubiquinol + S-adenosyl-L-homocysteine [generic compartment 1]. Genes: COQ3
- polyprenyldihydroxybenzoate methyltransferase: a 3,4-dihydroxy-5-(all-trans-polyprenyl)benzoate + S-adenosyl-L-methionine <=> a 4-hydroxy-3-methoxy-5-(all-trans-polyprenyl)benzoate + S-adenosyl-L-homocysteine [generic compartment 1]. Genes: COQ3
- type I protein arginine methyltransferase: L-arginyl-[protein] + 2 S-adenosyl-L-methionine <=> N(omega),N(omega)-dimethyl-L-arginyl-[protein] + 2 S-adenosyl-L-homocysteine [generic compartment 1]. Genes: PRMT10 or PRMT11 or PRMT4B or PRMT4A or SKB1
- [phosphatase 2A protein]-leucine-carboxy methyltransferase: [phosphatase 2A protein]-C-terminal L-leucine + S-adenosyl-L-methionine <=> [phosphatase 2A protein]-C-terminal L-leucine methyl ester + S-adenosyl-L-homocysteine [generic compartment 1]. Genes: SBI1
- [fructose-bisphosphate aldolase]-lysine N-methyltransferase: [fructose-bisphosphate aldolase]-L-lysine + 3 S-adenosyl-L-methionine <=> [fructose-bisphosphate aldolase]-N(6),N(6),N(6)-trimethyl-L-lysine + 3 S-adenosyl-L-homocysteine [generic compartment 1]. Genes: LSMT-L
- protein N-terminal methyltransferase: N-terminal L-alanyl-L-prolyl-L-lysyl-[protein] + 3 S-adenosyl-L-methionine <=> N-terminal N,N,N-trimethyl-L-alanyl-L-prolyl-L-lysyl-[protein] + 3 S-adenosyl-L-homocysteine [generic compartment 1]. Genes: AT5G44450
- protein N-terminal methyltransferase: N-terminal L-seryl-L-prolyl-L-lysyl-[protein] + 3 S-adenosyl-L-methionine <=> N-terminal N,N,N-trimethyl-L-seryl-L-prolyl-L-lysyl-[protein] + 3 S-adenosyl-L-homocysteine [generic compartment 1]. Genes: AT5G44450
- acetyl-CoA carboxytransferase: N(6)-biotinyl-L-lysyl-[protein] + malonyl-CoA <=> N(6)-carboxybiotinyl-L-lysyl-[protein] + acetyl-CoA [generic compartment 1]. Genes: CAC3 or accD
- protein N-terminal methyltransferase: N-terminal L-prolyl-L-prolyl-L-lysyl-[protein] + 2 S-adenosyl-L-methionine <=> N-terminal N,N-dimethyl-L-prolyl-L-prolyl-L-lysyl-[protein] + 2 S-adenosyl-L-homocysteine [generic compartment 1]. Genes: AT5G44450
- flavone 3'-O-methyltransferase: S-adenosyl-L-homocysteine + a 3'-methoxyflavone <=> S-adenosyl-L-methionine + a 3'-hydroxyflavone [generic compartment 1]. Genes: OMT1
- mRNA m(6)A methyltransferase: an adenosine in mRNA + S-adenosyl-L-methionine <=> an N(6)-methyladenosine in mRNA + S-adenosyl-L-homocysteine [generic compartment 1]. Genes: MTA
- [histone H3]-lysine(4) N-trimethyltransferase: N(6),N(6),N(6)-trimethyl-L-lysyl(4)-[histone H3] + 3 S-adenosyl-L-homocysteine <=> L-lysyl(4)-[histone H3] + 3 S-adenosyl-L-methionine [generic compartment 1]. Genes: ASHH1 or ATX1 or SDG2 or SDG25
- [histone H3]-lysine(9) N-methyltransferase: N(6)-methyl-L-lysyl(9)-[histone H3] + S-adenosyl-L-homocysteine <=> L-lysyl(9)-[histone H3] + S-adenosyl-L-methionine [generic compartment 1]. Genes: SUVH3 or SUVH4 or SUVH5 or SUVH6 or SUVH7 or SDG21
- [histone H3]-N(6),N(6)-dimethyl-lysine(9) N-methyltransferase: N(6),N(6),N(6)-trimethyl-L-lysyl(9)-[histone H3] + S-adenosyl-L-homocysteine <=> N(6),N(6)-dimethyl-L-lysyl(9)-[histone H3] + S-adenosyl-L-methionine [generic compartment 1]. Genes: SUVR4
- [histone H3]-lysine(27) N-trimethyltransferase: N(6),N(6),N(6)-trimethyl-L-lysyl(27)-[histone H3] + 3 S-adenosyl-L-homocysteine <=> L-lysyl(27)-[histone H3] + 3 S-adenosyl-L-methionine [generic compartment 1]. Genes: SWN or MEA
- [histone H3]-lysine(27) N-methyltransferase: N(6)-methyl-L-lysyl(27)-[histone H3] + S-adenosyl-L-homocysteine <=> L-lysyl(27)-[histone H3] + S-adenosyl-L-methionine [generic compartment 1]. Genes: ATXR5 or ATXR6
- [histone H3]-lysine(36) N-dimethyltransferase: L-lysyl(36)-[histone H3] + 2 S-adenosyl-L-methionine <=> N(6),N(6)-dimethyl-L-lysyl(36)-[histone H3] + 2 S-adenosyl-L-homocysteine [generic compartment 1]. Genes: SDG25
- glycine hydroxymethyltransferase: (6S)-5,6,7,8-tetrahydrofolate + L-serine <=> (6R)-5,10-methylene-5,6,7,8-tetrahydrofolate + glycine + H2O [generic compartment 1]. Genes: SHM4 or SHM6 or SHM7 or SHM1 or SHM3 or EDA36 or SHM2
- 3-methyl-2-oxobutanoate hydroxymethyltransferase: (6S)-5,6,7,8-tetrahydrofolate + 2-dehydropantoate <=> (6R)-5,10-methylene-5,6,7,8-tetrahydrofolate + 3-methyl-2-oxobutanoate + H2O [generic compartment 1]. Genes: KPHMT1 or PANB2
- indole-3-acetate O-methyltransferase: methyl (indol-3-yl)acetate + S-adenosyl-L-homocysteine <=> S-adenosyl-L-methionine + (indol-3-yl)acetate [generic compartment 1]. Genes: IAMT1
- thymidylate synthase: (6R)-5,10-methylene-5,6,7,8-tetrahydrofolate + dUMP <=> dTMP + 7,8-dihydrofolate [generic compartment 1]. Genes: THY-1 or THY-2
- tocopherol C-methyltransferase: S-adenosyl-L-homocysteine + H(+) + beta-tocopherol <=> S-adenosyl-L-methionine + delta-tocopherol [generic compartment 1]. Genes: G-TMT
- phosphoethanolamine N-methyltransferase: S-adenosyl-L-homocysteine + H(+) + N,N-dimethylethanolamine phosphate <=> S-adenosyl-L-methionine + N-methylethanolamine phosphate [generic compartment 1]. Genes: XPL1 or PMEAMT or AT1G73600
- gibberellin A4 carboxyl methyltransferase: S-adenosyl-L-homocysteine + O-methyl gibberellin A4 <=> S-adenosyl-L-methionine + gibberellin A4 [generic compartment 1]. Genes: GAMT2
- glutamate formimidoyltransferase: (6S)-5,6,7,8-tetrahydrofolate + N-formimidoyl-L-glutamate <=> 5-formimidoyltetrahydrofolate + L-glutamate [generic compartment 1]. Genes: AT2G20830
- [histone H3]-lysine(9) N-dimethyltransferase: N(6),N(6)-dimethyl-L-lysyl(9)-[histone H3] + 2 S-adenosyl-L-homocysteine <=> L-lysyl(9)-[histone H3] + 2 S-adenosyl-L-methionine [generic compartment 1]. Genes: SUVH1
- mRNA (guanine-N(7))-methyltransferase: S-adenosyl-L-homocysteine + a 5'-end (N(7)-methyl 5'-triphosphoguanosine)-ribonucleoside in mRNA <=> a 5'-end (5'-triphosphoguanosine)-ribonucleoside in mRNA + S-adenosyl-L-methionine [generic compartment 1]. Genes: AT3G20650 or AT3G52210
- methionine S-methyltransferase: S-adenosyl-L-homocysteine + S-methyl-L-methionine <=> S-adenosyl-L-methionine + L-methionine [generic compartment 1]. Genes: MMT
- caffeate O-methyltransferase: S-adenosyl-L-homocysteine + H(+) + (E)-ferulate <=> S-adenosyl-L-methionine + (E)-caffeate [generic compartment 1]. Genes: OMT1
- jasmonate O-methyltransferase: S-adenosyl-L-homocysteine + methyl (-)-jasmonate <=> S-adenosyl-L-methionine + jasmonate [generic compartment 1]. Genes: JMT
- 2-methyl-6-phytyl-1,4-hydroquinone methyltransferase: S-adenosyl-L-homocysteine + H(+) + plastoquinol-9 <=> S-adenosyl-L-methionine + 2-methyl-6-(all-trans-nonaprenyl)benzene-1,4-diol [generic compartment 1]. Genes: APG1
- flavone 3'-O-methyltransferase: S-adenosyl-L-homocysteine + H(+) + isorhamnetin <=> S-adenosyl-L-methionine + quercetin [generic compartment 1]. Genes: OMT1
- uroporphyrinogen-III C-methyltransferase: 2 S-adenosyl-L-homocysteine + precorrin-2 + H(+) <=> 2 S-adenosyl-L-methionine + uroporphyrinogen III [generic compartment 1]. Genes: UPM1
- acetylserotonin O-methyltransferase: S-adenosyl-L-homocysteine + H(+) + melatonin <=> S-adenosyl-L-methionine + N-acetylserotonin [generic compartment 1]. Genes: AT4G35160 or OMT1
- 24-methylenesterol C-methyltransferase: S-adenosyl-L-homocysteine + (Z)-24-ethylidenelophenol + H(+) <=> S-adenosyl-L-methionine + 24-methylidenelophenol [generic compartment 1]. Genes: SMT2 or SMT3
- sterol 24-C-methyltransferase: S-adenosyl-L-homocysteine + 24-methylenecycloartanol + H(+) <=> S-adenosyl-L-methionine + cycloartenol [generic compartment 1]. Genes: SMT1
- 2-methyl-6-phytyl-1,4-hydroquinone methyltransferase: S-adenosyl-L-homocysteine + 2,3-dimethyl-6-phytylbenzene-1,4-diol + H(+) <=> S-adenosyl-L-methionine + 2-methyl-6-phytyl-1,4-benzene-1,4-diol [generic compartment 1]. Genes: APG1
- phosphoethanolamine N-methyltransferase: S-adenosyl-L-homocysteine + N-methylethanolamine phosphate + H(+) <=> S-adenosyl-L-methionine + phosphoethanolamine [generic compartment 1]. Genes: XPL1 or PMEAMT or AT1G73600
- phosphoethanolamine N-methyltransferase: S-adenosyl-L-homocysteine + H(+) + phosphocholine <=> S-adenosyl-L-methionine + N,N-dimethylethanolamine phosphate [generic compartment 1]. Genes: XPL1 or PMEAMT or AT1G73600
- gibberellin A9 O-methyltransferase: S-adenosyl-L-homocysteine + O-methyl gibberellin A9 <=> S-adenosyl-L-methionine + gibberellin A9 [generic compartment 1]. Genes: GAMT1
- aspartate carbamoyltransferase: L-aspartate + carbamoyl phosphate <=> N-carbamoyl-L-aspartate + H(+) + phosphate [generic compartment 1]. Genes: PYRB

Group: Transferases: transferring one-carbon groups (EC 2.1)
